One subsystem of EMBL GEMs Streptomyces flavovariabilis NRRL B 16367, a genome-scale metabolic model of Streptomyces flavovariabilis NRRL B 16367: 3 reactions and 7 genes.
The model file names no subsystems; reactions are grouped by the subsystem or pathway that their identifiers have in BiGG, VMH, KEGG or MetaCyc, so a group may be only a fragment of its pathway.

- Crotonoyl-CoA + H+ + NADH => Butanoyl-CoA + NAD+ in the cytosol. Acyl-CoA dehydrogenase (butanoyl-CoA) (EC 1.3.99.2), encoded by WP_031130509.1 or WP_031136882.1 or WP_031138865.1 or WP_031141620.1.
- H+ + Trans-Hex-2-enoyl-CoA + NADH => Hexanoyl-CoA (n-C6:0CoA) + NAD+ in the cytosol. Acyl-CoA dehydrogenase (hexanoyl-CoA) (EC 1.3.1.44), encoded by WP_031138865.1 or WP_031141620.1.
- ATP + CoA + Tetradecanoate (n-C14:0) => AMP + Diphosphate + Tetradecanoyl-CoA (n-C14:0CoA) in the cytosol. Fatty acid  CoA ligase  tetradecanoate, encoded by WP_031134148.1 or WP_031141600.1 or WP_031143781.1.

Genes: WP_031130509.1, WP_031136882.1, WP_031138865.1, WP_031141620.1, WP_031134148.1, WP_031141600.1, WP_031143781.1

Subsystem: Fatty Acid Degradation